Pathway: Taurine and hypotaurine metabolism - Cellulophaga lytica HI1
KEGG pathway clh00430
Organism: Cellulophaga lytica HI1 (Prokaryotes > Bacteria > Bacteroidota > Cellulophaga)
The steps and any description are KEGG's general ones. This genome's genes are matched to them by orthology.
Class: Metabolism > Metabolism of other amino acids

Reactions:
  Taurine => 5-L-Glutamyl-taurine. (5-L-Glutamyl)-peptide + Taurine <=> Peptide + 5-L-Glutamyl-taurine (R01687, EC 2.3.2.2). Catalysed by gamma-glutamyltranspeptidase / glutathione hydrolase: IX49_08660, IX49_04550.
  L-Alanine <=> Pyruvate. L-Alanine + NAD+ + H2O <=> Pyruvate + Ammonia + NADH + H+ (R00396, EC 1.4.1.1). Catalysed by alanine dehydrogenase: IX49_04315, IX49_14985.
